Organism: Pedobacter africanus. Proteins placed by automatic annotation (unreviewed entries).

Sub-pathway: dUMP from dCTP (dUTP route)
Step 2 of 2: dUTP diphosphatase (EC 3.6.1.23). Genes: dut (SAMN04488524_2644, A0A1W2BV31)
  dUTP + H2O = dUMP + diphosphate + H(+) [RHEA:10248]

Pathway: dUMP biosynthesis (pyrimidine metabolism) in Pedobacter africanus.
